Organism: Amborella trichopoda
Source: MapMan bin assignment (PLAZA 5.0)

Factor (2):
ATR0069G060, ATR1128G106

Kinase (1):
ATR0598G248

Factor (2):
ATR0665G202, ATR0824G244

MapMan bin: External stimuli response > pathogen > effector-triggered immunity (ETI) network > RIN4-RPM1 immune signalling
Identifier: 26.9.2.2
Parent bin: External stimuli response > pathogen > effector-triggered immunity (ETI) network
Child terms with annotated genes: External stimuli response > pathogen > effector-triggered immunity (ETI) network > RIN4-RPM1 immune signalling > RPM1-interacting factor (RIN4) (2); External stimuli response > pathogen > effector-triggered immunity (ETI) network > RIN4-RPM1 immune signalling > RIN4-protein kinase (RIPK) (1); External stimuli response > pathogen > effector-triggered immunity (ETI) network > RIN4-RPM1 immune signalling > RIN4-regulatory factor (GCN4) (2)
